Organism: Clostridioides difficile 630, genome GCF_000009205.2 (Clostridia); 3 of 4 orthologous groups of one pathway present.

- SerA, Phosphoglycerate dehydrogenase (COG0111; EC 1.1.1.95): CD630_RS05575 (WP_003437082.1, 313 aa), CD630_RS17590 (WP_009891785.1, 312 aa)
- SerB, Phosphoserine phosphatase (COG0560; EC 3.1.3.3): CD630_RS01730 (WP_011860692.1, 200 aa), CD630_RS02085 (WP_003421079.1, 242 aa), CD630_RS05515 (WP_011861058.1, 209 aa)
- GlyA, Glycine/serine hydroxymethyltransferase (COG0112; EC 2.1.2.1): CD630_RS14585 (WP_011861660.1, 414 aa), CD630_RS15140 (WP_003436123.1, 418 aa)
Not found in this genome: SerC (COG1932)

Pathway or system: Serine biosynthesis.
